2697499.4 (emmamglass/ProbioticsAndWomensHealth): Cysteine and methionine metabolism
Organism: Dietzia massiliensis
24 reactions and 33 genes.
The model file names no subsystems; reactions are grouped by the subsystem or pathway that their identifiers have in BiGG, VMH, KEGG or MetaCyc, so a group may be only a fragment of its pathway.
Gene identifiers with a prefix, such as mem:Memar_0453, appear to be sequence matches in KEGG and can belong to other species.

- L-Serine + Acetyl-CoA ⇌ O-Acetyl-L-serine + CoA in the cytosol. Serine Acetyltransferase (EC 2.3.1.30), encoded by mem:Memar_0453 or dit:C3V38_07315 or vei:Veis_4712 or dit:C3V38_04755.
- H2S + O-Acetyl-L-serine → Acetate + L-Cysteine in the cytosol. Cysteine Synthase (EC 2.5.1.47, 2.5.1.65), encoded by nfa:PNF1_240 or dit:C3V38_07320.
- L-Cysteine + H2O → Pyruvate + H2S + NH3 + H+ in the cytosol. L-Cysteine Hydrogen-Sulfide-Lyase (Deaminating; Pyruvate-Forming) (EC 4.1.99.1, 4.4.1.1, 4.4.1.28), encoded by dit:C3V38_09965.
- L-Cystine + H2O ⇌ Thiocysteine + NH3 + Pyruvate in the cytosol. L-Cystine L-Cysteine-Lyase (Deaminating) (EC 4.4.1.1, 4.4.1.8), encoded by dit:C3V38_09965.
- Mercaptopyruvate + Sulfite ⇌ Pyruvate + H2S2O3 in the cytosol. 3-Mercaptopyruvate:cyanide sulfurtransferase (EC 2.8.1.2), encoded by dlu:A6035_03940 or bri:FDF13_08965 or dlu:A6035_11245 or rop:ROP_30000 or dit:C3V38_03740.
- H2S + O-Acetyl-L-homoserine → Acetate + Homocysteine in the cytosol. O-Acetyl-L-Homoserine:Hydrogen Sulfide S-(3-Amino-3-Carboxypropyl)Transferase (EC 2.5.1.49, 4.2.99.10), encoded by mgy:MGMSRv2__0393 or dit:C3V38_10385.
- 5-Methyltetrahydropteroyltri-L-glutamate + Homocysteine → Tetrahydropteroyltri-L-glutamate + L-Methionine in the cytosol. 5-Methyltetrahydropteroyltriglutamate---Homocysteine S-Methyltransferase (EC 2.1.1.14), encoded by dit:C3V38_03290 or dit:C3V38_00240 or gry:D7I44_01340.
- 5-Methyltetrahydrofolate + Homocysteine ⇌ L-Methionine + Tetrahydrofolate in the cytosol. 5-Methyltetrahydrofolate:L-homocysteine S-methyltransferase (EC 2.1.1.13), encoded by daa:AKL17_2636 or dlu:A6035_07780.
- H2O + ATP + L-Methionine → Phosphate + PPi + S-Adenosyl-L-methionine + H+ in the cytosol. Methionine Adenosyltransferase (EC 2.5.1.6), encoded by dit:C3V38_14185.
- DNA cytosine + S-Adenosyl-L-methionine ⇌ DNA 5-methylcytosine + S-Adenosyl-homocysteine + H+ in the cytosol. DNA (cytosine-5-)-methyltransferase (EC 2.1.1.37), encoded by sgq:SGLAD_v1c04160 or rhs:A3Q41_01403 or ank:AnaeK_3948.
- H2O + S-Adenosyl-homocysteine ⇌ S-Ribosylhomocysteine + Adenine in the cytosol. S-Adenosyl-L-homocysteine homocysteinylribohydrolase (EC 3.2.2.9), encoded by bagr:BA6348_10110 or dit:C3V38_07160.
- H2O + 5-Methylthioadenosine ⇌ 5-Methylthio-D-ribose + Adenine in the cytosol. 5'-methylthioadenosine nucleosidase (EC 3.2.2.16, 3.2.2.9), encoded by bagr:BA6348_10110 or dit:C3V38_07160.
- H2O + S-Adenosyl-homocysteine ⇌ Homocysteine + Adenosine in the cytosol. ADENOSYLHOMOCYSTEINASE-RXN (EC 3.3.1.1), encoded by dit:C3V38_10675 or smar:SM39_0774.
- H2O + L-Methionine + trdox ⇌ L-Methionine S-oxide + trdrd in the cytosol. L-methionine:oxidized-thioredoxin S-oxidoreductase (EC 1.8.4.13, 1.8.4.14), encoded by cthe:Chro_3056.
- L-Glutamate + Mercaptopyruvate ⇌ 2-Oxoglutarate + L-Cysteine in the cytosol. CGT (EC 2.6.1.1, 2.6.1.3), encoded by dde:Dde_3596.
- L-Cysteate + 2-Oxoglutarate ⇌ L-Glutamate + 3-Sulfopyruvate in the cytosol. L-Cysteate:2-oxoglutarate aminotransferase (EC 2.6.1.1), encoded by dde:Dde_3596.
- 3-Sulfinoalanine + 2-Oxoglutarate ⇌ 3-Sulfinopyruvate + L-Glutamate in the cytosol. 3-Sulfino-L-Alanine:2-Oxoglutarate Aminotransferase (EC 2.6.1.1), encoded by dde:Dde_3596.
- (2R)-3-Sulfolactate + NAD ⇌ 3-Sulfopyruvate + NADH + H+ in the cytosol. (R)-2-hydroxyacid:NAD+ oxidoreductase (EC 1.1.1.272, 1.1.1.337), encoded by dlu:A6035_05630.
- (2R)-2-azaniumyl-4-{[(2R)-2-azaniumyl-2-carboxylatoethyl]sulfanyl}butanoate + H2O → Homocysteine + NH3 + Pyruvate in the cytosol. Beta-cystathionase (EC 4.4.1.8), encoded by dit:C3V38_09965.
- 3-Mercaptolactate + NAD ⇌ NADH + H+ + Mercaptopyruvate in the cytosol. 3-Mercaptolactate:NAD+ oxidoreductase (EC 1.1.1.27), encoded by dlu:A6035_04495.
- Succinyl-CoA + L-Homoserine → O-Succinyl-L-homoserine + CoA in the cytosol. Homoserine O-Succinyltransferase (EC 2.3.1.46), encoded by dit:C3V38_10380.
- Acetyl-CoA + L-Homoserine → O-Acetyl-L-homoserine + CoA in the cytosol. Acetyl-CoA:L-homoserine O-acetyltransferase (EC 2.3.1.31), encoded by dit:C3V38_10380.
- Putrescine + S-Adenosylmethioninamine ⇌ 5-Methylthioadenosine + Spermidine + H+ in the cytosol. Putrescine Aminopropyltransferase (EC 2.5.1.16), encoded by dlu:A6035_07245.
- Spermine + H+ + 5-Methylthioadenosine ⇌ Spermidine + S-Adenosylmethioninamine in the cytosol. S-Adenosylmethioninamine:Spermidine 3-Aminopropyltransferase (EC 2.5.1.16, 2.5.1.22), encoded by dlu:A6035_07245.

Genes: mem:Memar_0453, dit:C3V38_07315, vei:Veis_4712, dit:C3V38_04755, dlu:A6035_07245, dit:C3V38_09965, nfa:PNF1_240, dit:C3V38_07320, dit:C3V38_03290, dit:C3V38_00240, gry:D7I44_01340, dlu:A6035_03940, bri:FDF13_08965, dlu:A6035_11245, rop:ROP_30000, dit:C3V38_03740, sgq:SGLAD_v1c04160, rhs:A3Q41_01403, ank:AnaeK_3948, daa:AKL17_2636, dlu:A6035_07780, bagr:BA6348_10110, dit:C3V38_07160, dlu:A6035_05630, dde:Dde_3596, dlu:A6035_04495, dit:C3V38_14185, cthe:Chro_3056, dit:C3V38_10380, mgy:MGMSRv2__0393, dit:C3V38_10385, dit:C3V38_10675, smar:SM39_0774